Tetrahydrofolate biosynthesis in Aliiruegeria lutimaris

Class: Cofactor biosynthesis. Proteins placed by automatic annotation (unreviewed entries).

Sub-pathway: 7,8-dihydrofolate from 2-amino-4-hydroxy-6-hydroxymethyl-7,8-dihydropteridine diphosphate and 4-aminobenzoate
Step 1 of 2: dihydropteroate synthase (EC 2.5.1.15). Genes: SAMN04488026_100673 (A0A1G8MW57)
  (7,8-dihydropterin-6-yl)methyl diphosphate + 4-aminobenzoate = 7,8-dihydropteroate + diphosphate [RHEA:19949]
Step 2 of 2: tetrahydrofolate synthase (EC 6.3.2.17); dihydrofolate synthase (EC 6.3.2.12). Genes: SAMN04488026_102246 (A0A1G8VUY7)
  (6S)-5,6,7,8-tetrahydrofolyl-(gamma-L-Glu)(n) + L-glutamate + ATP = (6S)-5,6,7,8-tetrahydrofolyl-(gamma-L-Glu)(n+1) + ADP + phosphate + H(+) [RHEA:10580]
  7,8-dihydropteroate + L-glutamate + ATP = 7,8-dihydrofolate + ADP + phosphate + H(+) [RHEA:23584]
  (6R)-5,10-methylenetetrahydrofolyl-(gamma-L-Glu)(n) + L-glutamate + ATP = (6R)-5,10-methylenetetrahydrofolyl-(gamma-L-Glu)(n+1) + ADP + phosphate + H(+) [RHEA:51912]
  10-formyltetrahydrofolyl-(gamma-L-Glu)(n) + L-glutamate + ATP = 10-formyltetrahydrofolyl-(gamma-L-Glu)(n+1) + ADP + phosphate + H(+) [RHEA:51904]

Sub-pathway: 5,6,7,8-tetrahydrofolate from 7,8-dihydrofolate
Step 1 of 1: dihydrofolate reductase (EC 1.5.1.3). Genes: SAMN04488026_103243 (A0A1G8ZII8)
  (6S)-5,6,7,8-tetrahydrofolate + NADP(+) = 7,8-dihydrofolate + NADPH + H(+) [RHEA:15009]

Not placed at a step:
Other members. Genes: SAMN04488026_1006102 (A0A1G8N064)
